# Purine metabolism - Acetobacter aceti
KEGG pathway aace00230
Organism: Acetobacter aceti (Prokaryotes > Bacteria > Alphaproteobacteria > Acetobacter)
Projected from a reference pathway through KEGG orthologs, so not all of it need apply to this organism.
Class: Metabolism > Nucleotide metabolism

De novo purine biosynthesis, PRPP + glutamine => IMP (module M00048, complete in this genome)
Step 1: 5-Phospho-alpha-D-ribose 1-diphosphate + L-Glutamine => 5-Phosphoribosylamine. 5-Phosphoribosylamine + Diphosphate + L-Glutamate <=> L-Glutamine + 5-Phospho-alpha-D-ribose 1-diphosphate + H2O (R01072, EC 2.4.2.14). Catalysed by amidophosphoribosyltransferase: A0U92_00330.
Step 2: 5-Phosphoribosylamine => 5'-Phosphoribosylglycinamide. ATP + 5-Phosphoribosylamine + Glycine <=> ADP + Orthophosphate + 5'-Phosphoribosylglycinamide (R04144, EC 6.3.4.13). Catalysed by phosphoribosylamine---glycine ligase: A0U92_11640.
Step 3: 5'-Phosphoribosylglycinamide => 5'-Phosphoribosyl-N-formylglycinamide. 10-Formyltetrahydrofolate + 5'-Phosphoribosylglycinamide <=> Tetrahydrofolate + 5'-Phosphoribosyl-N-formylglycinamide (R04325, EC 2.1.2.2). Catalysed by phosphoribosylglycinamide formyltransferase 1: A0U92_07065.
Step 4: 5'-Phosphoribosyl-N-formylglycinamide => 2-(Formamido)-N1-(5'-phosphoribosyl)acetamidine. ATP + 5'-Phosphoribosyl-N-formylglycinamide + L-Glutamine + H2O <=> ADP + Orthophosphate + 2-(Formamido)-N1-(5'-phosphoribosyl)acetamidine + L-Glutamate (R04463, EC 6.3.5.3). Catalysed by phosphoribosylformylglycinamidine synthase subunit PurS: A0U92_04095; phosphoribosylformylglycinamidine synthase subunit PurQ / glutaminase: A0U92_04105; phosphoribosylformylglycinamidine synthase subunit PurL: A0U92_04110.
Step 5: 2-(Formamido)-N1-(5'-phosphoribosyl)acetamidine => Aminoimidazole ribotide. ATP + 2-(Formamido)-N1-(5'-phosphoribosyl)acetamidine <=> ADP + Orthophosphate + Aminoimidazole ribotide (R04208, EC 6.3.3.1). Catalysed by phosphoribosylformylglycinamidine cyclo-ligase: A0U92_07070.
Step 6: Aminoimidazole ribotide => 5-Carboxyamino-1-(5-phospho-D-ribosyl)imidazole. ATP + Aminoimidazole ribotide + HCO3- <=> ADP + Orthophosphate + 5-Carboxyamino-1-(5-phospho-D-ribosyl)imidazole (R07404, EC 6.3.4.18). Catalysed by 5-(carboxyamino)imidazole ribonucleotide synthase: A0U92_08420.
Step 7: 5-Carboxyamino-1-(5-phospho-D-ribosyl)imidazole <=> 1-(5-Phospho-D-ribosyl)-5-amino-4-imidazolecarboxylate (R07405, EC 5.4.99.18). Catalysed by 5-(carboxyamino)imidazole ribonucleotide mutase: purE (A0U92_08415).
Step 8: 1-(5-Phospho-D-ribosyl)-5-amino-4-imidazolecarboxylate <=> 1-(5'-Phosphoribosyl)-5-amino-4-(N-succinocarboxamide)-imidazole. ATP + 1-(5-Phospho-D-ribosyl)-5-amino-4-imidazolecarboxylate + L-Aspartate <=> ADP + Orthophosphate + 1-(5'-Phosphoribosyl)-5-amino-4-(N-succinocarboxamide)-imidazole (R04591, EC 6.3.2.6). Catalysed by phosphoribosylaminoimidazole-succinocarboxamide synthase: A0U92_04090.
Step 9: 1-(5'-Phosphoribosyl)-5-amino-4-(N-succinocarboxamide)-imidazole <=> 1-(5'-Phosphoribosyl)-5-amino-4-imidazolecarboxamide. 1-(5'-Phosphoribosyl)-5-amino-4-(N-succinocarboxamide)-imidazole <=> Fumarate + 1-(5'-Phosphoribosyl)-5-amino-4-imidazolecarboxamide (R04559, EC 4.3.2.2). Catalysed by adenylosuccinate lyase: A0U92_04080.
Step 10: 1-(5'-Phosphoribosyl)-5-amino-4-imidazolecarboxamide => 1-(5'-Phosphoribosyl)-5-formamido-4-imidazolecarboxamide. 10-Formyltetrahydrofolate + 1-(5'-Phosphoribosyl)-5-amino-4-imidazolecarboxamide <=> Tetrahydrofolate + 1-(5'-Phosphoribosyl)-5-formamido-4-imidazolecarboxamide (R04560, EC 2.1.2.3). Catalysed by phosphoribosylaminoimidazolecarboxamide formyltransferase / IMP cyclohydrolase: purH (A0U92_04165).
Step 11: 1-(5'-Phosphoribosyl)-5-formamido-4-imidazolecarboxamide <=> IMP. IMP + H2O <=> 1-(5'-Phosphoribosyl)-5-formamido-4-imidazolecarboxamide (R01127, EC 3.5.4.10). Catalysed by phosphoribosylaminoimidazolecarboxamide formyltransferase / IMP cyclohydrolase: purH.

Guanine ribonucleotide biosynthesis, IMP => GDP,GTP (module M00050, complete in this genome)
Step 1: IMP => Xanthosine 5'-phosphate. IMP + NAD+ + H2O <=> Xanthosine 5'-phosphate + NADH + H+ (R01130, EC 1.1.1.205). Catalysed by IMP dehydrogenase: A0U92_06985.
Step 2: Xanthosine 5'-phosphate => GMP. ATP + Xanthosine 5'-phosphate + Ammonia <=> AMP + Diphosphate + GMP (R01230, EC 6.3.5.2). Catalysed by GMP synthase (glutamine-hydrolysing): guaA (A0U92_16680). Alternatively: ATP + Xanthosine 5'-phosphate + L-Glutamine + H2O <=> AMP + Diphosphate + GMP + L-Glutamate (R01231, EC 6.3.5.2). Catalysed by GMP synthase (glutamine-hydrolysing): guaA.
Step 3: GMP <=> GDP. ATP + GMP <=> ADP + GDP (R00332, EC 2.7.4.8). Catalysed by guanylate kinase: A0U92_01060.
Step 4: GDP <=> GTP. ATP + GDP <=> ADP + GTP (R00330, EC 2.7.4.6). Catalysed by nucleoside-diphosphate kinase: ndk (A0U92_04355).

Adenine ribonucleotide biosynthesis, IMP => ADP,ATP (module M00049, complete in this genome)
Step 1: IMP => N6-(1,2-Dicarboxyethyl)-AMP. GTP + IMP + L-Aspartate <=> GDP + Orthophosphate + N6-(1,2-Dicarboxyethyl)-AMP (R01135, EC 6.3.4.4). Catalysed by adenylosuccinate synthase: A0U92_13790.
Step 2: N6-(1,2-Dicarboxyethyl)-AMP => AMP. N6-(1,2-Dicarboxyethyl)-AMP <=> Fumarate + AMP (R01083, EC 4.3.2.2). Catalysed by adenylosuccinate lyase: A0U92_04080.
Step 3: AMP <=> ADP. ATP + AMP <=> 2 ADP (R00127, EC 2.7.4.3). Catalysed by adenylate kinase: A0U92_00945.
Step 4: ADP <=> ATP. ATP + NDP <=> ADP + Nucleoside triphosphate (R00331, EC 2.7.4.6). Catalysed by nucleoside-diphosphate kinase: ndk.

Deoxyribonucleotide biosynthesis, ADP/GDP/CDP/UDP => dATP/dGTP/dCTP/dUTP (module M00053, complete in this genome)
Step 1: ADP => dADP. dADP + Thioredoxin disulfide + H2O <=> Thioredoxin + ADP (R02017, EC 1.17.4.1). Catalysed by ribonucleoside-diphosphate reductase alpha chain: A0U92_10850, A0U92_13120; ribonucleoside-diphosphate reductase beta chain: A0U92_10845.
Step 2: dADP <=> dATP. ATP + dADP <=> ADP + dATP (R01137, EC 2.7.4.6). Catalysed by nucleoside-diphosphate kinase: ndk.
Step 3: New starting compound: GDP => dGDP. dGDP + Thioredoxin disulfide + H2O <=> GDP + Thioredoxin (R02019, EC 1.17.4.1). Catalysed by ribonucleoside-diphosphate reductase alpha chain: A0U92_10850, A0U92_13120; ribonucleoside-diphosphate reductase beta chain: A0U92_10845.
Step 4: dGDP <=> dGTP. ATP + dGDP <=> ADP + dGTP (R01857, EC 2.7.4.6). Catalysed by nucleoside-diphosphate kinase: ndk.
Step 5: New starting compound: CDP => dCDP. dCDP + Thioredoxin disulfide + H2O <=> Thioredoxin + CDP (R02024, EC 1.17.4.1). Catalysed by ribonucleoside-diphosphate reductase alpha chain: A0U92_10850, A0U92_13120; ribonucleoside-diphosphate reductase beta chain: A0U92_10845.
Step 6: dCDP => dCTP. ATP + dCDP <=> ADP + dCTP (R02326, EC 2.7.4.6). Catalysed by nucleoside-diphosphate kinase: ndk.
Step 7: New starting compound: UDP => dUDP. dUDP + Thioredoxin disulfide + H2O <=> Thioredoxin + UDP (R02018, EC 1.17.4.1). Catalysed by ribonucleoside-diphosphate reductase alpha chain: A0U92_10850, A0U92_13120; ribonucleoside-diphosphate reductase beta chain: A0U92_10845.
Step 8: dUDP => dUTP. ATP + dUDP <=> ADP + dUTP (R02331, EC 2.7.4.6). Catalysed by nucleoside-diphosphate kinase: ndk.

Purine degradation, xanthine => urea (module M00546, partly present)
Step 1: Xanthine => Urate. Reaction R02103 or R02107. No gene is listed for this step.
Step 2: Urate => 5-Hydroxyisourate. Urate + NADH + H+ + Oxygen <=> 5-Hydroxyisourate + NAD+ + H2O (R09514, EC 1.14.13.113). Catalysed by FAD-dependent urate hydroxylase: A0U92_10785.
Step 3: 5-Hydroxyisourate => 5-Hydroxy-2-oxo-4-ureido-2,5-dihydro-1H-imidazole-5-carboxylate. 5-Hydroxyisourate + H2O <=> 5-Hydroxy-2-oxo-4-ureido-2,5-dihydro-1H-imidazole-5-carboxylate (R06601, EC 3.5.2.17). Catalysed by 5-hydroxyisourate hydrolase: A0U92_10815.
Step 4: 5-Hydroxy-2-oxo-4-ureido-2,5-dihydro-1H-imidazole-5-carboxylate => (S)-Allantoin. 5-Hydroxy-2-oxo-4-ureido-2,5-dihydro-1H-imidazole-5-carboxylate <=> (S)-Allantoin + CO2 (R06604, EC 4.1.1.97). Catalysed by 2-oxo-4-hydroxy-4-carboxy-5-ureidoimidazoline decarboxylase: A0U92_10810.
Step 5: (S)-Allantoin <=> Allantoate. (S)-Allantoin + H2O <=> Allantoate (R02425, EC 3.5.2.5). Catalysed by allantoinase: A0U92_10805.
Step 6: Allantoate <=> Urea. Reaction R02422. No gene is listed for this step.

Guanine ribonucleotide degradation, GMP => Urate (module M00959, partly present)
Step 1: GMP => Guanosine. Reaction R01227. No gene is listed for this step.
Step 2: Guanosine <=> Guanine. Guanosine + Orthophosphate <=> Guanine + alpha-D-Ribose 1-phosphate (R02147, EC 2.4.2.1). Catalysed by purine-nucleoside/S-methyl-5'-thioadenosine phosphorylase / adenosine deaminase: A0U92_12305.
Step 3: Guanine => Xanthine. Guanine + H2O <=> Xanthine + Ammonia (R01676, EC 3.5.4.3). Catalysed by guanine deaminase: A0U92_16705.
Step 4: Xanthine => Urate. Reaction R02103 or R02107. No gene is listed for this step.

Further reactions
* Adenosine => Inosine. Adenosine + H2O <=> Inosine + Ammonia (R01560, EC 3.5.4.4). Catalysed by adenosine deaminase: A0U92_16280; purine-nucleoside/S-methyl-5'-thioadenosine phosphorylase / adenosine deaminase: A0U92_12305.
* Inosine <=> Hypoxanthine. Inosine + Orthophosphate <=> Hypoxanthine + alpha-D-Ribose 1-phosphate (R01863, EC 2.4.2.1). Catalysed by purine-nucleoside/S-methyl-5'-thioadenosine phosphorylase / adenosine deaminase: A0U92_12305.
* D-Ribose 5-phosphate => 5-Phospho-alpha-D-ribose 1-diphosphate. ATP + D-Ribose 5-phosphate <=> AMP + 5-Phospho-alpha-D-ribose 1-diphosphate (R01049, EC 2.7.6.1). Catalysed by ribose-phosphate pyrophosphokinase: A0U92_00225.
* 1-(5'-Phosphoribosyl)-5-amino-4-imidazolecarboxamide <=> 5-Amino-4-imidazolecarboxyamide. 1-(5'-Phosphoribosyl)-5-amino-4-imidazolecarboxamide + Diphosphate <=> 5-Amino-4-imidazolecarboxyamide + 5-Phospho-alpha-D-ribose 1-diphosphate (R04378, EC 2.4.2.7). Catalysed by adenine phosphoribosyltransferase: A0U92_01940.
* dAMP <=> dADP. ATP + dAMP <=> ADP + dADP (R01547, EC 2.7.4.3). Catalysed by adenylate kinase: A0U92_00945.
* Deoxyadenosine => Deoxyinosine. Deoxyadenosine + H2O <=> Deoxyinosine + Ammonia (R02556, EC 3.5.4.4). Catalysed by adenosine deaminase: A0U92_16280.
* AMP <=> Adenine. AMP + Diphosphate <=> Adenine + 5-Phospho-alpha-D-ribose 1-diphosphate (R00190, EC 2.4.2.7). Catalysed by adenine phosphoribosyltransferase: A0U92_01940.
* Adenosine <=> Adenine. Adenosine + Orthophosphate <=> Adenine + alpha-D-Ribose 1-phosphate (R01561, EC 2.4.2.1). Catalysed by purine-nucleoside/S-methyl-5'-thioadenosine phosphorylase / adenosine deaminase: A0U92_12305.
* Xanthine => Xanthosine 5'-phosphate. Xanthosine 5'-phosphate + Diphosphate <=> Xanthine + 5-Phospho-alpha-D-ribose 1-diphosphate (R02142, EC 2.4.2.22). Catalysed by xanthine phosphoribosyltransferase: A0U92_08445.
* Allantoate => (S)-Ureidoglycine. Allantoate + H2O <=> (S)-Ureidoglycine + Ammonia + CO2 (R02423, EC 3.5.3.9). Catalysed by allantoate deiminase: A0U92_10795.
* Urea => HCO3- + Ammonia. Urea + 2 H2O <=> HCO3- + 2 Ammonia (R13420, EC 3.5.1.5). Catalysed by urease subunit alpha: ureC (A0U92_05215); urease subunit beta: A0U92_05220; urease subunit gamma: ureA (A0U92_05225).
* Oxamate => Oxalate + Ammonia. Oxamate + H2O <=> Oxalate + Ammonia (R11617, EC 3.5.1.126). Catalysed by oxamate amidohydrolase: A0U92_02285, A0U92_10790.
* (S)-Ureidoglycine => Glycine + Oxalureate. (S)-Ureidoglycine + Glyoxylate <=> Glycine + Oxalureate (R10908, EC 2.6.1.112). Catalysed by (S)-ureidoglycine---glyoxylate transaminase: A0U92_10800.
* ATP => AMP. ATP + H2O <=> AMP + Diphosphate (R00087, EC 3.6.1.9). Catalysed by nucleoside triphosphate diphosphatase: A0U92_11045.
* ATP => 3',5'-Cyclic AMP. ATP <=> 3',5'-Cyclic AMP + Diphosphate (R00089, EC 4.6.1.1). Catalysed by adenylate cyclase: A0U92_07980.
* 3',5'-Cyclic AMP => AMP. 3',5'-Cyclic AMP + H2O <=> AMP (R00191, EC 3.1.4.53). Catalysed by 3',5'-cyclic-AMP phosphodiesterase: A0U92_10925.
* Guanine => GMP. GMP + Diphosphate <=> Guanine + 5-Phospho-alpha-D-ribose 1-diphosphate (R01229, EC 2.4.2.22). Catalysed by xanthine phosphoribosyltransferase: A0U92_08445.
* dGTP => dGMP. dGTP + H2O <=> dGMP + Diphosphate (R01855, EC 3.6.1.-). Catalysed by XTP/dITP diphosphohydrolase: A0U92_01185.
* dGMP <=> dGDP. ATP + dGMP <=> ADP + dGDP (R02090, EC 2.7.4.8). Catalysed by guanylate kinase: A0U92_01060.
* N6-Succino-2-amino-2'-deoxyadenylate => dZMP. N6-Succino-2-amino-2'-deoxyadenylate <=> dZMP + Fumarate (R12851, EC 4.3.2.2). Catalysed by adenylosuccinate lyase: A0U92_04080.
* dZMP => dZDP. dZMP + ATP <=> dZDP + ADP (R12852, EC 2.7.4.8). Catalysed by guanylate kinase: A0U92_01060.
* dZDP => dZTP. dZDP + ATP <=> dZTP + ADP (R12853, EC 2.7.4.6). Catalysed by nucleoside-diphosphate kinase: ndk.
* dGTP => Deoxyguanosine. dGTP + H2O <=> Deoxyguanosine + Triphosphate (R01856, EC 3.1.5.1). Catalysed by dGTPase: A0U92_01605.
* GTP => GMP. GTP + H2O <=> GMP + Diphosphate (R00426, EC 3.6.1.9). Catalysed by nucleoside triphosphate diphosphatase: A0U92_11045.
* GTP => Guanosine 3'-diphosphate 5'-triphosphate. ATP + GTP <=> AMP + Guanosine 3'-diphosphate 5'-triphosphate (R00429, EC 2.7.6.5). Catalysed by GTP diphosphokinase / guanosine-3',5'-bis(diphosphate) 3'-diphosphatase: A0U92_12225.
* Guanosine 3'-diphosphate 5'-triphosphate <=> Guanosine 3',5'-bis(diphosphate). Guanosine 3'-diphosphate 5'-triphosphate + H2O <=> Guanosine 3',5'-bis(diphosphate) + Orthophosphate (R03409, EC 3.6.1.11, 3.6.1.40). Catalysed by exopolyphosphatase / guanosine-5'-triphosphate,3'-diphosphate pyrophosphatase: A0U92_10070, A0U92_07340.
* Guanosine 3',5'-bis(diphosphate) <=> GDP. Guanosine 3',5'-bis(diphosphate) + H2O <=> GDP + Diphosphate (R00336, EC 3.1.7.2). Catalysed by GTP diphosphokinase / guanosine-3',5'-bis(diphosphate) 3'-diphosphatase: A0U92_12225.
* GTP => 3',5'-Cyclic GMP. GTP <=> 3',5'-Cyclic GMP + Diphosphate (R00434, EC 4.6.1.1). Catalysed by adenylate cyclase: A0U92_07980.
* IDP <=> ITP. ATP + IDP <=> ADP + ITP (R00722, EC 2.7.4.6). Catalysed by nucleoside-diphosphate kinase: ndk.
* ITP => IMP. ITP + H2O <=> IMP + Diphosphate (R00720, EC 3.6.1.66). Catalysed by XTP/dITP diphosphohydrolase: A0U92_01185; nucleoside triphosphate diphosphatase: A0U92_11045.
* ADP-ribose => D-Ribose 5-phosphate. ADP-ribose + H2O <=> AMP + D-Ribose 5-phosphate (R01054, EC 3.6.1.13, 3.6.1.-). Catalysed by ADP-ribose diphosphatase: A0U92_13480.
* XTP => Xanthosine 5'-phosphate. XTP + H2O <=> Xanthosine 5'-phosphate + Diphosphate (R02720, EC 3.6.1.66). Catalysed by XTP/dITP diphosphohydrolase: A0U92_01185.
* dIDP <=> dITP. ATP + dIDP <=> ADP + dITP (R03530, EC 2.7.4.6). Catalysed by nucleoside-diphosphate kinase: ndk.
* dITP => 2'-Deoxyinosine 5'-phosphate. dITP + H2O <=> 2'-Deoxyinosine 5'-phosphate + Diphosphate (R03531, EC 3.6.1.66). Catalysed by XTP/dITP diphosphohydrolase: A0U92_01185.
* 2',3'-Cyclic AMP => 3'-AMP. 2',3'-Cyclic AMP + H2O <=> 3'-AMP (R03537, EC 3.1.4.16). Catalysed by 2',3'-cyclic-nucleotide 2'-phosphodiesterase / 3'-nucleotidase: A0U92_13215; 2',3'-cyclic-nucleotide 2'-phosphodiesterase: A0U92_08600.
* 3'-AMP => Adenosine. 3'-AMP + H2O <=> Adenosine + Orthophosphate (R01562, EC 3.1.3.6). Catalysed by 2',3'-cyclic-nucleotide 2'-phosphodiesterase / 3'-nucleotidase: A0U92_13215.
* 2',3'-Cyclic GMP => Guanosine 3'-phosphate. 2',3'-Cyclic GMP + H2O <=> Guanosine 3'-phosphate (R05135, EC 3.1.4.16). Catalysed by 2',3'-cyclic-nucleotide 2'-phosphodiesterase / 3'-nucleotidase: A0U92_13215; 2',3'-cyclic-nucleotide 2'-phosphodiesterase: A0U92_08600.
* Guanosine 3'-phosphate => Guanosine. Guanosine 3'-phosphate + H2O <=> Guanosine + Orthophosphate (R02148, EC 3.1.3.6). Catalysed by 2',3'-cyclic-nucleotide 2'-phosphodiesterase / 3'-nucleotidase: A0U92_13215.
* Sulfate => Adenylyl sulfate. ATP + Sulfate <=> Diphosphate + Adenylyl sulfate (R00529, EC 2.7.7.4). Catalysed by bifunctional enzyme CysN/CysC: A0U92_07850; sulfate adenylyltransferase subunit 2: A0U92_07855.
* Adenylyl sulfate => 3'-Phosphoadenylyl sulfate. ATP + Adenylyl sulfate <=> ADP + 3'-Phosphoadenylyl sulfate (R00509, EC 2.7.1.25). Catalysed by bifunctional enzyme CysN/CysC: A0U92_07850.

Modules complete in this genome
* De novo purine biosynthesis, PRPP + glutamine => IMP (M00048)
* Adenine ribonucleotide biosynthesis, IMP => ADP,ATP (M00049)
* Guanine ribonucleotide biosynthesis, IMP => GDP,GTP (M00050)
* Deoxyribonucleotide biosynthesis, ADP/GDP/CDP/UDP => dATP/dGTP/dCTP/dUTP (M00053)
* PRPP biosynthesis, ribose-5P => PRPP (M00005)
